Pathway: Inositol phosphate metabolism - Acetobacter tropicalis
KEGG pathway ato00562
Organism: Acetobacter tropicalis (Prokaryotes > Bacteria > Alphaproteobacteria > Acetobacter)
Genes are placed on KEGG's reference pathway by orthology. The organism may not use every step.
Class: Metabolism > Carbohydrate metabolism

[Reactions]
* 1D-myo-Inositol 3-phosphate => myo-Inositol. 1D-myo-Inositol 3-phosphate + H2O <=> myo-Inositol + Orthophosphate (R01187, EC 3.1.3.25). Catalysed by myo-inositol-1(or 4)-monophosphatase: CIW82_10025, CIW82_12755.
* 1-Phosphatidyl-D-myo-inositol => Inositol 1-phosphate. 1-Phosphatidyl-D-myo-inositol + H2O <=> Inositol 1-phosphate + 1,2-Diacyl-sn-glycerol (R03332, EC 3.1.4.3). Catalysed by phospholipase C: CIW82_00295.
* Inositol 1-phosphate => myo-Inositol. Inositol 1-phosphate + H2O <=> myo-Inositol + Orthophosphate (R01185, EC 3.1.3.25). Catalysed by myo-inositol-1(or 4)-monophosphatase: CIW82_10025, CIW82_12755.
* myo-Inositol 4-phosphate => myo-Inositol. myo-Inositol 4-phosphate + H2O <=> myo-Inositol + Orthophosphate (R01186, EC 3.1.3.25). Catalysed by myo-inositol-1(or 4)-monophosphatase: CIW82_10025, CIW82_12755.
* Phytic acid => Inositol 1,2,3,5,6-pentakisphosphate. Phytic acid + H2O <=> Inositol 1,2,3,5,6-pentakisphosphate + Orthophosphate (R03372, EC 3.1.3.26). Catalysed by 4-phytase / acid phosphatase: CIW82_02435.
